Pathway: Glycerolipid metabolism - Gossypium arboreum (tree cotton)
KEGG pathway gab00561
Organism: Gossypium arboreum (tree cotton) (Eukaryotes > Plants > Eudicots > Mallow family)
The steps and any description are KEGG's general ones. This genome's genes are matched to them by orthology.
Class: Metabolism > Lipid metabolism

Triacylglycerol biosynthesis (module M00089, complete in this genome)
1) sn-Glycerol 3-phosphate => 1-Acyl-sn-glycerol 3-phosphate. sn-Glycerol 3-phosphate + Acyl-CoA <=> 1-Acyl-sn-glycerol 3-phosphate + CoA (R00851, EC 2.3.1.15). Catalysed by glycerol-3-phosphate O-acyltransferase: 108450168, 108464340, 108470134; glycerol-3-phosphate O-acyltransferase 3/4: 108458104, 108474662; glycerol-3-phosphate acyltransferase: 108457196, 108458344, 108458355, 108459589, 108459982, 108462720, 108463239, 108474034, 108486024, 108488897.
2) 1-Acyl-sn-glycerol 3-phosphate => Phosphatidate. Phosphatidate + CoA <=> 1-Acyl-sn-glycerol 3-phosphate + Acyl-CoA (R02241, EC 2.3.1.51). Catalysed by 1-acyl-sn-glycerol-3-phosphate acyltransferase: 108473428, 108484770; lysocardiolipin and lysophospholipid acyltransferase: 108464007, 108480859; lysophospholipid acyltransferase: 108453439, 108476880, 108480751, 108483717, 108487943, 108489215; lysophosphatidic acid acyltransferase / lysophosphatidylinositol acyltransferase: 108454001, 108461949, 108469254; TAG lipase / steryl ester hydrolase / phospholipase A2 / LPA acyltransferase: 108464131.
3) Phosphatidate => 1,2-Diacyl-sn-glycerol. Phosphatidate + H2O <=> 1,2-Diacyl-sn-glycerol + Orthophosphate (R02239, EC 3.1.3.4). Catalysed by phosphatidate phosphatase LPIN: 108453698, 108455705, 108458339, 108458840, 108476526, 108483342; diacylglycerol diphosphate phosphatase / phosphatidate phosphatase: 108451026, 108455362, 108465816, 108482861.
4) 1,2-Diacyl-sn-glycerol => Triacylglycerol. Triacylglycerol + CoA <=> 1,2-Diacyl-sn-glycerol + Acyl-CoA (R02251, EC 2.3.1.20). Catalysed by diacylglycerol O-acyltransferase 1: 108466843; diacylglycerol O-acyltransferase 2, plant: 108476862, 108477171, 108477749, 108479912, 108479913; diacylglycerol O-acyltransferase 3, plant: 108474226; diacylglycerol/phytol O-acyltransferase: 108454082, 108471641, 108474387.

Acylglycerol degradation (module M00098, complete in this genome)
1) Triacylglycerol => 1,2-Diacyl-sn-glycerol. Triacylglycerol + H2O <=> 1,2-Diacyl-sn-glycerol + Fatty acid (R02250, EC 3.1.1.3). Catalysed by TAG lipase / steryl ester hydrolase / phospholipase A2 / LPA acyltransferase: 108464131.
2) 1,2-Diacyl-sn-glycerol => 1-Acylglycerol. 1,2-Diacyl-sn-glycerol + H2O <=> 1-Acylglycerol + Fatty acid (R02687, EC 3.1.1.3). Catalysed by TAG lipase / steryl ester hydrolase / phospholipase A2 / LPA acyltransferase: 108464131.
3) 1-Acylglycerol => Glycerol. 1-Acylglycerol + H2O <=> Glycerol + Fatty acid (R01351, EC 3.1.1.23). Catalysed by acylglycerol lipase: 108455751, 108457252, 108466984, 108469261, 108474265, 108478123, 108481110, 108481727, 108484732.

Sulfoquinovosyldiacylglycerol (SQDG) biosynthesis, glucose-1P => SQDG (module M01048, complete in this genome)
1) D-Glucose 1-phosphate => UDP-glucose. UTP + D-Glucose 1-phosphate <=> Diphosphate + UDP-glucose (R00289, EC 2.7.7.9). Catalysed by UTP---glucose-1-phosphate uridylyltransferase: 108460784.
2) UDP-glucose => UDP-6-sulfoquinovose. UDP-glucose + Sulfite <=> UDP-6-sulfoquinovose + H2O (R05775, EC 3.13.1.1). Catalysed by UDP-sulfoquinovose synthase: 108451604.
3) UDP-6-sulfoquinovose + 1,2-Diacyl-sn-glycerol => Sulfoquinovosyldiacylglycerol. UDP-6-sulfoquinovose + 1,2-Diacyl-sn-glycerol <=> Sulfoquinovosyldiacylglycerol + UDP (R06867). Catalysed by sulfoquinovosyltransferase: 108462790.

Further reactions
sn-Glycerol 3-phosphate => Glycerol. sn-Glycerol 3-phosphate + H2O <=> Glycerol + Orthophosphate (R00841, EC 3.1.3.21). Catalysed by (DL)-glycerol-3-phosphatase: 108484285.
Glycerol => sn-Glycerol 3-phosphate. ATP + Glycerol <=> ADP + sn-Glycerol 3-phosphate (R00847, EC 2.7.1.30). Catalysed by glycerol kinase: 108486443.
1,2-Diacyl-sn-glycerol => Phosphatidate. ATP + 1,2-Diacyl-sn-glycerol <=> ADP + Phosphatidate (R02240, EC 2.7.1.107). Catalysed by diacylglycerol kinase (ATP): 108452887, 108454532, 108464241, 108468142, 108477360, 108479835, 108480996, 108485443.
1,2-Diacyl-3-beta-D-galactosyl-sn-glycerol => Digalactosyl-diacylglycerol. 1,2-Diacyl-3-beta-D-galactosyl-sn-glycerol + UDP-alpha-D-galactose <=> Digalactosyl-diacylglycerol + UDP (R04469, EC 2.4.1.241). Catalysed by digalactosyldiacylglycerol synthase: 108463914, 108470625, 108470808.
Digalactosyl-diacylglycerol => 1,2-Diacyl-3-beta-D-galactosyl-sn-glycerol. Digalactosyl-diacylglycerol + H2O <=> 1,2-Diacyl-3-beta-D-galactosyl-sn-glycerol + D-Galactose (R04470, EC 3.2.1.22). Catalysed by alpha-galactosidase: 108455123, 108457914, 108464386, 108474983, 108487221, 108489303.
1,2-Diacyl-3-beta-D-galactosyl-sn-glycerol => 1,2-Diacyl-3-O-[beta-D-galactosyl-(1->6)-beta-D-galactosyl]-sn-glycerol. 2 1,2-Diacyl-3-beta-D-galactosyl-sn-glycerol <=> 1,2-Diacyl-3-O-[beta-D-galactosyl-(1->6)-beta-D-galactosyl]-sn-glycerol + 1,2-Diacyl-sn-glycerol (R04472, EC 2.4.1.184). Catalysed by galactolipid galactosyltransferase: 108454305.
1,2-Diacyl-sn-glycerol => 1,2-Diacyl-3-beta-D-galactosyl-sn-glycerol. UDP-alpha-D-galactose + 1,2-Diacyl-sn-glycerol <=> UDP + 1,2-Diacyl-3-beta-D-galactosyl-sn-glycerol (R02691, EC 2.4.1.46). Catalysed by 1,2-diacylglycerol 3-beta-galactosyltransferase: 108450048, 108463142, 108477428, 108486783.
1,2-Diacyl-sn-glycerol => Triacylglycerol. Phospholipid + 1,2-Diacyl-sn-glycerol <=> Lysophospholipid + Triacylglycerol (R05333, EC 2.3.1.158). Catalysed by phospholipid:diacylglycerol acyltransferase: 108456991, 108458391, 108470153, 108474009, 108480395, 108485128.
D-Glyceraldehyde <=> D-Glycerate. D-Glyceraldehyde + NAD+ + H2O <=> D-Glycerate + NADH + H+ (R01752, EC 1.2.1.3). Catalysed by aldehyde dehydrogenase (NAD+): 108452532, 108454985, 108458013, 108465053, 108466978, 108470750, 108474904, 108477187, 108479632, 108486541; aldehyde dehydrogenase family 7 member A1: 108473666.
D-Glycerate => 3-Phospho-D-glycerate. ATP + D-Glycerate <=> ADP + 3-Phospho-D-glycerate (R01514, EC 2.7.1.31). Catalysed by D-glycerate 3-kinase: 108451786, 108461868.
Glycerol <=> D-Glyceraldehyde. Glycerol + NADP+ <=> D-Glyceraldehyde + NADPH + H+ (R01041, EC 1.1.1.2). Catalysed by alcohol dehydrogenase (NADP+): 108456068, 108457895, 108459365, 108460556, 108460557, 108460560, 108462918, 108472509, 108474545, 108476403, 108480021, 108482739.

Modules complete in this genome
Acylglycerol degradation (M00098)
Triacylglycerol biosynthesis (M00089)
Sulfoquinovosyldiacylglycerol (SQDG) biosynthesis, glucose-1P => SQDG (M01048)
